Pentose phosphate pathway - Geobacter sulfurreducens PCA
KEGG pathway gsu00030
Organism: Geobacter sulfurreducens PCA (Prokaryotes > Bacteria > Thermodesulfobacteriota > Geobacter)
The steps and any description are KEGG's general ones. This genome's genes are matched to them by orthology.
Class: Metabolism > Carbohydrate metabolism

The pentose phosphate pathway is a process of glucose turnover that produces NADPH as reducing equivalents and pentoses as essential parts of nucleotides. There are two different phases in the pathway. One is irreversible oxidative phase in which glucose-6P is converted to ribulose-5P by oxidative decarboxylation, and NADPH is generated. The other is reversible non-oxidative phase in which phosphorylated sugars are interconverted to generate xylulose-5P, ribulose-5P, and ribose-5P. Phosphoribosyl pyrophosphate (PRPP) formed from ribose-5P is an activated compound used in the biosynthesis of histidine and purine/pyrimidine nucleotides. This pathway map also shows the Entner-Doudoroff pathway where 6-P-gluconate is dehydrated and then cleaved into pyruvate and glyceraldehyde-3P.

Pentose phosphate pathway, non-oxidative phase, fructose-6P => ribose-5P (module M00007, complete in this genome)
(1) D-Fructose 6-phosphate + D-Glyceraldehyde 3-phosphate <=> D-Erythrose 4-phosphate + D-Xylulose 5-phosphate (R01067, EC 2.2.1.1). Catalysed by transketolase: tklB (GSU2918), tklA (GSU2919), tkt (GSU3423).
(2) D-Erythrose 4-phosphate + D-Fructose 6-phosphate <=> Sedoheptulose 7-phosphate + D-Glyceraldehyde 3-phosphate. Sedoheptulose 7-phosphate + D-Glyceraldehyde 3-phosphate <=> D-Erythrose 4-phosphate + D-Fructose 6-phosphate (R08575, EC 2.2.1.2). Catalysed by transaldolase: GSU2977.
(3) Sedoheptulose 7-phosphate + D-Glyceraldehyde 3-phosphate <=> D-Ribose 5-phosphate + D-Xylulose 5-phosphate (R01641, EC 2.2.1.1). Catalysed by transketolase: tklB, tklA, tkt.
(4) D-Xylulose 5-phosphate <=> D-Ribulose 5-phosphate. D-Ribulose 5-phosphate <=> D-Xylulose 5-phosphate (R01529, EC 5.1.3.1). Catalysed by ribulose-phosphate 3-epimerase: rpe (GSU3374).
(5) D-Ribulose 5-phosphate <=> D-Ribose 5-phosphate. D-Ribose 5-phosphate <=> D-Ribulose 5-phosphate (R01056, EC 5.3.1.6). Catalysed by ribose 5-phosphate isomerase B: rpiB (GSU1606).

Pentose phosphate pathway (Pentose phosphate cycle) (module M00004, partly present)
(1) beta-D-Glucose 6-phosphate => D-Glucono-1,5-lactone 6-phosphate. Reaction R02736 or R10907. No gene is listed for this step.
(2) D-Glucono-1,5-lactone 6-phosphate => 6-Phospho-D-gluconate. Reaction R02035. No gene is listed for this step.
(3) 6-Phospho-D-gluconate => D-Ribulose 5-phosphate. Reaction R01528 or R10221. No gene is listed for this step.
(4) D-Ribulose 5-phosphate <=> D-Xylulose 5-phosphate. Reaction R01529 (rpe), as in step 4 of module M00007.
(5) From the product of step 3: D-Ribulose 5-phosphate <=> D-Ribose 5-phosphate. Reaction R01056 (rpiB), as in step 5 of module M00007.
(6) D-Ribose 5-phosphate + D-Xylulose 5-phosphate <=> Sedoheptulose 7-phosphate + D-Glyceraldehyde 3-phosphate. Reaction R01641 (tklB, tklA, tkt), as in step 3 of module M00007.
(7) Sedoheptulose 7-phosphate + D-Glyceraldehyde 3-phosphate <=> D-Erythrose 4-phosphate + D-Fructose 6-phosphate. Reaction R08575 (GSU2977), as in step 2 of module M00007.
(8) D-Erythrose 4-phosphate + D-Xylulose 5-phosphate <=> D-Fructose 6-phosphate + D-Glyceraldehyde 3-phosphate. Reaction R01067 (tklB, tklA, tkt), as in step 1 of module M00007.
(9) D-Fructose 6-phosphate <=> alpha-D-Glucose 6-phosphate. alpha-D-Glucose 6-phosphate <=> D-Fructose 6-phosphate (R13199, EC 5.3.1.9). Catalysed by glucose-6-phosphate isomerase: pgi (GSU1311).
(10) alpha-D-Glucose 6-phosphate <=> beta-D-Glucose 6-phosphate (R02739, EC 5.3.1.9). Catalysed by glucose-6-phosphate isomerase: pgi.

Further reactions
D-Fructose 6-phosphate => D-Fructose 1,6-bisphosphate. ATP + D-Fructose 6-phosphate <=> ADP + D-Fructose 1,6-bisphosphate (R00756, EC 2.7.1.11). Catalysed by 6-phosphofructokinase 1: pfk-2 (GSU2068); ATP-dependent phosphofructokinase / diphosphate-dependent phosphofructokinase: pfk-1 (GSU1703).
D-Ribose 5-phosphate <=> 5-Phospho-alpha-D-ribose 1-diphosphate. ATP + D-Ribose 5-phosphate <=> AMP + 5-Phospho-alpha-D-ribose 1-diphosphate (R01049, EC 2.7.6.1). Catalysed by ribose-phosphate pyrophosphokinase: prsA (GSU0661).
D-Glyceraldehyde => D-Glycerate. D-Glyceraldehyde + H2O + Oxidized ferredoxin <=> D-Glycerate + H+ + Reduced ferredoxin (R08571, EC 1.2.7.5). Catalysed by aldehyde:ferredoxin oxidoreductase: GSU0910, GSU2191.
D-Glyceraldehyde 3-phosphate => 3-Phospho-D-glycerate. D-Glyceraldehyde 3-phosphate + NADP+ + H2O <=> 3-Phospho-D-glycerate + NADPH + H+ (R01058, EC 1.2.1.9). Catalysed by glyceraldehyde-3-phosphate dehydrogenase (NADP+): GSU0818.
D-Fructose 6-phosphate <=> D-Fructose 1,6-bisphosphate. Diphosphate + D-Fructose 6-phosphate <=> Orthophosphate + D-Fructose 1,6-bisphosphate (R00764, EC 2.7.1.90). Catalysed by ATP-dependent phosphofructokinase / diphosphate-dependent phosphofructokinase: pfk-1.
D-Fructose 1,6-bisphosphate => D-Fructose 6-phosphate. D-Fructose 1,6-bisphosphate + H2O <=> D-Fructose 6-phosphate + Orthophosphate (R00762, EC 3.1.3.11). Catalysed by fructose-1,6-bisphosphatase I: fbp (GSU1651).
alpha-D-Glucose 6-phosphate <=> beta-D-Fructose 6-phosphate (R02740, EC 5.3.1.9). Catalysed by glucose-6-phosphate isomerase: pgi.

Compounds on the reference map, across all species
Pyruvate; D-Glucose; D-Fructose 6-phosphate; D-Ribose 5-phosphate; D-Glyceraldehyde 3-phosphate; 5-Phospho-alpha-D-ribose 1-diphosphate; D-Ribose; 3-Phospho-D-glycerate; D-Glucono-1,5-lactone; D-Ribulose 5-phosphate; 2-Dehydro-3-deoxy-D-gluconate; beta-D-Glucose; D-Xylulose 5-phosphate; D-Gluconic acid; D-Glycerate; D-Erythrose 4-phosphate; 6-Phospho-D-gluconate; D-Fructose 1,6-bisphosphate; D-Glyceraldehyde; alpha-D-Ribose 1-phosphate; 2-Phospho-D-glycerate; alpha-D-Glucose 6-phosphate; 2-Deoxy-D-ribose 1-phosphate; 2-Deoxy-D-ribose 5-phosphate; D-Ribose 1,5-bisphosphate; beta-D-Glucose 6-phosphate; D-Ribulose 1,5-bisphosphate; 6-Phospho-2-dehydro-D-gluconate; D-Glucono-1,5-lactone 6-phosphate; Deoxyribose; Sedoheptulose; 2-Amino-2-deoxy-D-gluconate; 2-Dehydro-3-deoxy-6-phospho-D-gluconate; Sedoheptulose 7-phosphate; D-arabino-Hex-3-ulose 6-phosphate; 2-Keto-D-gluconic acid; D-Glucosaminate-6-phosphate

Modules complete in this genome
PRPP biosynthesis, ribose-5P => PRPP (M00005)
Pentose phosphate pathway, non-oxidative phase, fructose-6P => ribose-5P (M00007)

Related pathways
Glycolysis / Gluconeogenesis; Pentose and glucuronate interconversions; Galactose metabolism; Purine metabolism; Pyrimidine metabolism; Histidine metabolism; Glyoxylate and dicarboxylate metabolism; Vitamin B6 metabolism
